EMBL GEMs Bacillus boroniphilus JCM 21738: Valine, leucine and isoleucine degradation
Organism: Bacillus boroniphilus JCM 21738
4 reactions and 2 genes.
The model file names no subsystems; reactions are grouped by the subsystem or pathway that their identifiers have in BiGG, VMH, KEGG or MetaCyc, so a group may be only a fragment of its pathway.

1. 3-hydroxyacyl-CoA dehydratase (3-hydroxyisobutyryl-CoA) (mitochondria) (ECOAH12), EC 4.2.1.17
   H2O + 2-Methylprop-2-enoyl-CoA => (S)-3-Hydroxyisobutyryl-CoA  (cytosol)

2. 2 Methylprop 2 enoyl CoA  2 Methylbut 2 enoyl CoA (ECOAH9ir), EC 4.2.1.17
   H2O + Trans-2-Methylbut-2-enoyl-CoA <=> (S)-3-Hydroxy-2-methylbutyryl-CoA  (cytosol)

3. 3 hydroxyacyl CoA dehydrogenase  2 Methylacetoacetyl CoA (HACD9), EC 1.1.1.35
   NAD+ + (S)-3-Hydroxy-2-methylbutyryl-CoA <=> H+ + NADH + 2-Methyl-3-acetoacetyl-CoA  (cytosol)

4. 2-Methylacetyl-CoA thiolase (MACCOAT), EC 2.3.1.9
   CoA + 2-Methyl-3-acetoacetyl-CoA => Acetyl-CoA + Propanoyl-CoA  (cytosol)
   Genes: WP_023626547.1 or WP_023627444.1

Genes: WP_023626547.1, WP_023627444.1